MapMan bin: Coenzyme metabolism > coenzyme A biosynthesis > phosphopantothenoylcysteine decarboxylase
Species: Manihot esculenta
Database: MapMan bin assignment (MapMan store resource 540)
Identifier: 7.4.4
Parent bin: Coenzyme metabolism > coenzyme A biosynthesis

Genes assigned to this bin (3):
- LOC110599613 (probable phosphopantothenoylcysteine decarboxylase)
- LOC110616463 (probable phosphopantothenoylcysteine decarboxylase)
- LOC110618317 (phosphopantothenoylcysteine decarboxylase)
